Organism: Sulfurisphaera tokodaii str. 7. Proteins placed by automatic annotation (unreviewed entries).

Sub-pathway: L-valine from pyruvate
Step 1 of 4: acetolactate synthase (EC 2.2.1.6). Genes: ilvB (STK_14470, Q971A7)
  2 pyruvate + H(+) = (2S)-2-acetolactate + CO2 [RHEA:25249]

Pathway: L-valine biosynthesis (amino-acid biosynthesis) in Sulfurisphaera tokodaii str. 7.
